Type IVB secretion/DNA transfer system in Pimelobacter simplex VKM Ac-2033D

Genome GCF_000785495.1 (Actinomycetota); 1 of 7 orthologous groups present.

- DotG, Type IVB secretion/DNA transfer system protein DotG/IcmE, contains pentapeptide repeats (COG1357): KR76_RS26795 (WP_052139164.1, 213 aa)
Not found in this genome: DotC (COG6034), DotD (COG6035), DotE (COG6036), DotF (COG6037), DotH (COG6038), DotN (COG6039)
